Transport, Outer Membrane in Tepidimonas taiwanensis VT154 175
Subsystem of EMBL GEMs Tepidimonas taiwanensis VT154 175, a genome-scale metabolic model of Tepidimonas taiwanensis VT154 175. It holds 13 reactions and 6 genes.
The model file names no subsystems; reactions are grouped by the subsystem or pathway that their identifiers have in BiGG, VMH, KEGG or MetaCyc, so a group may be only a fragment of its pathway.

reaction | equation | compartment | EC | gene rule | PMID
3_4DHBZt2: 3,4DHBZt2 | 3,4-Dihydroxybenzoate [extracellular space] <=> 3,4-Dihydroxybenzoate [periplasm] | several | - | WP_043703034.1 | -
FEENTERtonex: Fe-enterobactin transport via ton system (extracellular) | Fe-enterobactin [extracellular space] + H+ [periplasm] => H+ [cytosol] + Fe-enterobactin [periplasm] | several | - | - | -
GUAtex: Guanine transport via diffusion (extracellular to periplasm) | Guanine [extracellular space] <=> Guanine [periplasm] | several | - | WP_082007476.1 | -
HPAtex: 4-hydroxyphenylacetate transport via diffusion (extracellular to periplasm) | 4-Hydroxyphenylacetate [extracellular space] <=> 4-Hydroxyphenylacetate [periplasm] | several | - | WP_043700266.1 | -
IBTtex: Isobutyrate transport via diffusion (extracellular to periplasm) | Isobutyrate [extracellular space] <=> Isobutyrate [periplasm] | several | - | WP_082007476.1 | -
K2L4Atex: KDO(2)-lipid IV A transport via vector (periplasm to extracellular) | KDO(2)-lipid IV(A) [periplasm] => KDO(2)-lipid IV(A) [extracellular space] | several | - | - | -
OXFOtex: Oxalate:Formate antiporter (extracellular to periplasm) | Oxalate [extracellular space] <=> Oxalate [periplasm] | several | - | WP_082007476.1 | -
TOLtex: Toluene  outer membrane porin transport | Toluene [extracellular space] <=> Toluene [periplasm] | several | - | WP_082007476.1 | -
URItex: Uridine transport via diffusion (extracellular to periplasm) | Uridine [extracellular space] <=> Uridine [periplasm] | several | - | - | -
NOVBCNtex: Novobiocin transport via diffusion (extracellular to periplasm) | Novobiocin [extracellular space] <=> Novobiocin [periplasm] | several | - | none (spontaneous) | -
NOVBCNtpp: Novobiocin transport via TolC system | H+ [periplasm] + Novobiocin [periplasm] => H+ [cytosol] + Novobiocin [extracellular space] | several | - | WP_043702783.1 and WP_082007553.1 and WP_082007674.1 | -
RFAMPtex: Rifampin transport via diffusion (extracellular to periplasm) | Rifampin [extracellular space] <=> Rifampin [periplasm] | several | - | none (spontaneous) | -
RFAMPtpp: Rifampin transport via TolC system | H+ [periplasm] + Rifampin [periplasm] => H+ [cytosol] + Rifampin [extracellular space] | several | - | WP_043702783.1 and WP_082007553.1 and WP_082007674.1 | -

Genes: WP_043703034.1, WP_082007476.1, WP_043700266.1, WP_043702783.1, WP_082007553.1, WP_082007674.1